Path2Models BMID000000142417: Synthesis and degradation of ketone bodies
Organism: Eremothecium cymbalariae (strain CBS 270.75 / DBVPG 7215 / KCTC 17166 / NRRL Y-17582)
2 reactions and 2 genes.
The model assigns no subsystems; reactions are grouped by the KEGG pathway of their KEGG reaction, so a group may be only a fragment of its pathway. Arrows are two-way because the pipeline did not curate directions.

- H(+) + CoA + (3S)-3-hydroxy-3-methylglutaryl-CoA(5-) <=> acetoacetyl-CoA(4-) + H2O + acetyl-CoA(4-) in the intracellular. acetyl-CoA:acetoacetyl-CoA C-acetyltransferase (thioester-hydrolysing, carboxymethyl-forming) (EC 2.3.3.10, 4.1.3.5), encoded by ERG13 [Ecym_4602].
- CoA + acetoacetyl-CoA(4-) <=> 2 acetyl-CoA(4-) in the intracellular. Acetyl-CoA:acetyl-CoA C-acetyltransferase (EC 2.3.1.16, 2.3.1.9), encoded by ERG10 [Ecym_6042].